EMBL GEMs Bacillus anthracis str Sterne: Transport
Organism: Bacillus anthracis str Sterne
103 reactions and 122 genes.
The model file names no subsystems; reactions are grouped by the subsystem or pathway that their identifiers have in BiGG, VMH, KEGG or MetaCyc, so a group may be only a fragment of its pathway.

- H+ [extracellular space] + 2 Hydroxymethyl phenol [extracellular space] ⇌ H+ [cytosol] + 2 Hydroxymethyl phenol [cytosol]. 2  hydroxymethyl phenol transport inout via proton symport, no gene assigned.
- H+ [extracellular space] + 2-Phosphoglycolate [extracellular space] ⇌ 2-Phosphoglycolate [cytosol] + H+ [cytosol]. 2 Phosphoglycolate transport inout via proton symport, no gene assigned.
- 3'-AMP [extracellular space] + H+ [extracellular space] ⇌ H+ [cytosol] + 3'-AMP [cytosol]. 3  AMP transport inout via proton symport, no gene assigned.
- 3'-cmp [extracellular space] + H+ [extracellular space] ⇌ H+ [cytosol] + 3'-cmp [cytosol]. 3  CMP transport in via proton symport, no gene assigned.
- 3'-GMP [extracellular space] + H+ [extracellular space] ⇌ H+ [cytosol] + 3'-GMP [cytosol]. Guanosine 3  phsophate transport inout via proton symport, no gene assigned.
- 3'-UMP [extracellular space] + H+ [extracellular space] ⇌ H+ [cytosol] + 3'-UMP [cytosol]. 3  UMP transport in via proton symport, no gene assigned.
- L Arabinitol [extracellular space] ⇌ L Arabinitol [cytosol]. L arabinitol transport via passive diffusion, no gene assigned.
- Phosphoenolpyruvate [cytosol] + N-Acetyl-D-glucosamine [extracellular space] → N-Acetyl-D-glucosamine 6-phosphate [cytosol] + Pyruvate [cytosol]. N-Acetyl-D-glucosamine transport via PEP:Pyr PTS, encoded by YP_026752.1 and YP_030208.1 and YP_030209.1.
- Adenosine [extracellular space] + H+ [extracellular space] → Adenosine [cytosol] + H+ [cytosol]. Adenosine transport in via proton symport, encoded by YP_031163.1.
- Phosphoenolpyruvate [cytosol] + Arbutin [extracellular space] → Arbutin 6-phosphate [cytosol] + Pyruvate [cytosol]. Arbutin transport via PEPPyr PTS, no gene assigned.
- L-Asparagine [extracellular space] + H+ [extracellular space] ⇌ L-Asparagine [cytosol] + H+ [cytosol]. L asparagine reversible transport via proton symport, encoded by YP_026644.1.
- L-Aspartate [extracellular space] + H+ [extracellular space] ⇌ L-Aspartate [cytosol] + H+ [cytosol]. L aspartate reversible transport via proton symport, encoded by YP_026644.1.
- Beta-Alanine [extracellular space] + H+ [extracellular space] → Beta-Alanine [cytosol] + H+ [cytosol]. Beta Alanine transport in via proton symport, encoded by YP_029823.1.
- ATP [cytosol] + H2O [cytosol] + Butanesulfonate [extracellular space] → ADP [cytosol] + H+ [cytosol] + Phosphate [cytosol] + Butanesulfonate [cytosol]. Butanesulfonate transport via ABC system, encoded by YP_028970.1 and YP_028971.1 and YP_028972.2.
- ATP [cytosol] + Cadmium [cytosol] + H2O [cytosol] → ADP [cytosol] + H+ [cytosol] + Phosphate [cytosol] + Cadmium [extracellular space]. Cadmium transport out via ABC system (EC 3.6.3.46), encoded by YP_026677.1 or YP_026841.1.
- Cadmium [cytosol] + H+ [extracellular space] + Potassium [extracellular space] → H+ [cytosol] + Potassium [cytosol] + Cadmium [extracellular space]. Cadminum transport out via antiport, encoded by YP_027895.1.
- ATP [cytosol] + H2O [cytosol] + Choline [extracellular space] → ADP [cytosol] + Choline [cytosol] + H+ [cytosol] + Phosphate [cytosol]. Choline transport via ABC system, encoded by YP_028387.1 and YP_028388.1.
- ATP [cytosol] + H2O [cytosol] + Co2+ [extracellular space] → ADP [cytosol] + Co2+ [cytosol] + H+ [cytosol] + Phosphate [cytosol]. Cobalt transport via ABC system, encoded by (YP_028721.1 and YP_028722.2) or (YP_026425.1 and YP_026426.1 and YP_026427.1).
- ATP [cytosol] + H2O [cytosol] + L-Carnitine [extracellular space] → ADP [cytosol] + L-Carnitine [cytosol] + H+ [cytosol] + Phosphate [cytosol]. L-carnitine transport via ABC system, encoded by YP_028387.1 and YP_028388.1.
- ATP [cytosol] + Cu2+ [cytosol] + H2O [cytosol] → ADP [cytosol] + H+ [cytosol] + Phosphate [cytosol] + Cu2+ [extracellular space]. Copper export via ATPase (EC 3.6.3.4), encoded by YP_028038.1 or YP_029828.1.
- ATP [cytosol] + H2O [cytosol] + L-Cystathionine [extracellular space] → ADP [cytosol] + L-Cystathionine [cytosol] + H+ [cytosol] + Phosphate [cytosol]. L cystine transport via ABC system, no gene assigned.
- Cytidine [extracellular space] + H+ [extracellular space] → Cytidine [cytosol] + H+ [cytosol]. Cytidine transport in via proton symport, encoded by YP_028019.1 or YP_029038.1 or YP_031163.1 or YP_031324.1.
- D-Alanine [extracellular space] + H+ [extracellular space] ⇌ D-Alanine [cytosol] + H+ [cytosol]. D-alanine transport via proton symport, encoded by YP_026882.1 or YP_028478.1 or YP_029519.1 or YP_031165.1.
- H+ [extracellular space] + Dextrin [extracellular space] → H+ [cytosol] + Dextrin [cytosol]. Dextrin transport in via proton symport, no gene assigned.
- ATP [cytosol] + H2O [cytosol] + Cys-Gly [extracellular space] → ADP [cytosol] + Cys-Gly [cytosol] + H+ [cytosol] + Phosphate [cytosol]. Dipeptide transport via ABC system  cgly, encoded by YP_026471.1 and YP_026472.1 and YP_026475.1 and YP_027376.1.
- H+ [extracellular space] + D-Serine [extracellular space] ⇌ H+ [cytosol] + D-Serine [cytosol]. D-serine transport via proton symport, encoded by YP_028478.1 or YP_029519.1.
- ATP [cytosol] + H2O [cytosol] + Ethanesulfonate [extracellular space] → ADP [cytosol] + H+ [cytosol] + Phosphate [cytosol] + Ethanesulfonate [cytosol]. Ethanesulfonate transport via ABC system, encoded by YP_028970.1 and YP_028971.1 and YP_028972.2.
- ATP [cytosol] + H2O [cytosol] + Fe2+ [extracellular space] → ADP [cytosol] + Fe2+ [cytosol] + H+ [cytosol] + Phosphate [cytosol]. Iron (II) transport via ABC system, encoded by YP_026956.1 or YP_030947.1 or (YP_026956.1 and YP_026957.1) or (YP_029834.1 and YP_029835.1 and YP_029836.1).
- ATP [cytosol] + H2O [cytosol] + 2 Citrate [extracellular space] + Fe3+ [extracellular space] → ADP [cytosol] + 2 Citrate [cytosol] + Fe3+ [cytosol] + H+ [cytosol] + Phosphate [cytosol]. Iron  III  dicitrate transport via ABC system, encoded by YP_026858.1 and YP_026859.1 and YP_026860.1.
- Formate [extracellular space] + H+ [extracellular space] → Formate [cytosol] + H+ [cytosol]. Formate transport in via proton symport, encoded by YP_029619.1.
- Phosphoenolpyruvate [cytosol] + D-Fructose [extracellular space] → D-Fructose 1-phosphate [cytosol] + Pyruvate [cytosol]. D-fructose transport via PEP:Pyr PTS, encoded by YP_029816.1 or (YP_029816.1 and YP_030208.1 and YP_030209.1).
- Fumarate [extracellular space] + H+ [extracellular space] ⇌ Fumarate [cytosol] + H+ [cytosol]. Fumarate reversible transport via symport, encoded by YP_029637.1.
- D-Galactose [extracellular space] + H+ [extracellular space] → D-Galactose [cytosol] + H+ [cytosol]. D galactose transport in via proton symport, no gene assigned.
- Phosphoenolpyruvate [cytosol] + Galactitol [extracellular space] → Galactitol 1-phosphate [cytosol] + Pyruvate [cytosol]. Galactitol transport via PEP:Pyr PTS, no gene assigned.
- D-Galacturonate [extracellular space] + H+ [extracellular space] ⇌ D-Galacturonate [cytosol] + H+ [cytosol]. D-galacturonate transport via proton symport, reversible, encoded by YP_029291.1.
- H+ [extracellular space] + D Gluconate [extracellular space] → H+ [cytosol] + D Gluconate [cytosol]. D gluconate transport via proton symport, encoded by YP_026450.1.
- Phosphoenolpyruvate [cytosol] + D-Glucose [extracellular space] → D-Glucose 6-phosphate [cytosol] + Pyruvate [cytosol]. D-glucose transport via PEP:Pyr PTS, encoded by YP_030208.1 and YP_030209.1 and YP_030210.1.
- D-Glucuronate [extracellular space] + H+ [extracellular space] ⇌ D-Glucuronate [cytosol] + H+ [cytosol]. D-glucuronate transport via proton symport, reversible, encoded by YP_029291.1.
- ATP [cytosol] + H2O [cytosol] + L-Glutamine [extracellular space] → ADP [cytosol] + L-Glutamine [cytosol] + H+ [cytosol] + Phosphate [cytosol]. L-glutamine transport via ABC system (EC 3.6.3.21), encoded by (YP_027088.1 and YP_027089.1 and YP_027090.1) or (YP_026883.2 and YP_026884.1 and YP_026885.1 and YP_026886.1).
- ATP [cytosol] + H2O [cytosol] + L-Glutamate [extracellular space] → ADP [cytosol] + L-Glutamate [cytosol] + H+ [cytosol] + Phosphate [cytosol]. L-glutamate transport via ABC system (EC 3.6.3.21), encoded by YP_026632.2 and YP_026634.1.
- L-Glutamate [extracellular space] + H+ [extracellular space] ⇌ L-Glutamate [cytosol] + H+ [cytosol]. L glutamate transport via proton symport  reversible, encoded by YP_027932.1 or YP_031304.1.
- L-Glutamate [extracellular space] + Sodium [extracellular space] → L-Glutamate [cytosol] + Sodium [cytosol]. Na+/glutamate symport, encoded by YP_027932.1 or YP_030397.1.
- Glycerol 3-phosphate [extracellular space] + H+ [extracellular space] → Glycerol 3-phosphate [cytosol] + H+ [cytosol]. Glycerol 3 phosphate transport in via proton symport, encoded by YP_026905.1.
- ATP [cytosol] + H2O [cytosol] + Glycine betaine [extracellular space] → ADP [cytosol] + Glycine betaine [cytosol] + H+ [cytosol] + Phosphate [cytosol]. Glycine betaine transport via ABC system, encoded by YP_028387.1 and YP_028388.1.
- Glycine betaine [extracellular space] + H+ [extracellular space] ⇌ Glycine betaine [cytosol] + H+ [cytosol]. Glycine betaine transport via proton symport, reversible, encoded by YP_026800.1 or YP_031328.1.
- ATP [cytosol] + H2O [cytosol] + Glycerol 3-phosphate [extracellular space] → ADP [cytosol] + Glycerol 3-phosphate [cytosol] + H+ [cytosol] + Phosphate [cytosol]. Sn-Glycerol 3-phosphate transport via ABC system (EC 3.6.3.20), encoded by YP_026814.1 and YP_026815.1 and YP_026816.1.
- Phosphate [cytosol] + Glycerol 3-phosphate [extracellular space] → Glycerol 3-phosphate [cytosol] + Phosphate [extracellular space]. Glycerol-3-phosphate : phosphate antiporter, encoded by YP_031348.1.
- H+ [periplasm] + Hexadecanoate (n-C16:0) [periplasm] → H+ [cytosol] + Hexadecanoate (n-C16:0) [cytosol]. Hexadecanoate transport via proton symport, encoded by YP_031407.1.
- ATP [cytosol] + H2O [cytosol] + Hexanesulfonate [extracellular space] → ADP [cytosol] + H+ [cytosol] + Phosphate [cytosol] + Hexanesulfonate [cytosol]. Hexanesulfonate transport via ABC system, encoded by YP_028970.1 and YP_028971.1 and YP_028972.2.
- H+ [extracellular space] + L-Histidine [extracellular space] ⇌ H+ [cytosol] + L-Histidine [cytosol]. L histidine reversible transport via proton symport, encoded by YP_026746.1 or YP_026887.1.
- H+ [extracellular space] + Hydroquinone [extracellular space] ⇌ H+ [cytosol] + Hydroquinone [cytosol]. Hydroquinone transport inout via proton symport, no gene assigned.
- H+ [extracellular space] + L-Isoleucine [extracellular space] ⇌ H+ [cytosol] + L-Isoleucine [cytosol]. L isoleucine reversible transport via proton symport, encoded by YP_029178.1 or YP_030692.1.
- ATP [cytosol] + H2O [cytosol] + Isethionate [extracellular space] → ADP [cytosol] + H+ [cytosol] + Phosphate [cytosol] + Isethionate [cytosol]. Isethionate transport via ABC system, encoded by YP_028970.1 and YP_028971.1 and YP_028972.2.
- ATP [cytosol] + H2O [cytosol] + Potassium [extracellular space] → ADP [cytosol] + H+ [cytosol] + Potassium [cytosol] + Phosphate [cytosol]. Potassium ABC transporter (EC 3.6.3.12), encoded by YP_026979.1 and YP_026980.1 and YP_026981.1.
- Potassium [extracellular space] → Potassium [cytosol]. Potassium transport via uniport (facilitated diffusion), encoded by YP_031008.1.
- ATP [cytosol] + H2O [cytosol] + L-Cysteate [extracellular space] → ADP [cytosol] + H+ [cytosol] + Phosphate [cytosol] + L-Cysteate [cytosol]. Cysteate transport via ABC system, encoded by YP_028970.1 and YP_028971.1 and YP_028972.2.
- H+ [extracellular space] + L-Leucine [extracellular space] ⇌ H+ [cytosol] + L-Leucine [cytosol]. L leucine reversible transport via proton symport, encoded by YP_029178.1 or YP_030692.1.
- L-Lysine [cytosol] + H+ [extracellular space] → H+ [cytosol] + L-Lysine [extracellular space]. L lysine transport out via proton antiport reversible, encoded by YP_028112.1 or YP_028455.1 or YP_029163.1.
- L-Lactate [cytosol] + Sodium [cytosol] + 2 H+ [extracellular space] + L-Malate [extracellular space] → 2 H+ [cytosol] + L-Malate [cytosol] + L-Lactate [extracellular space] + Sodium [extracellular space]. Malate HNa lactate antiporter, encoded by YP_027902.1.
- H+ [extracellular space] + L-Malate [extracellular space] ⇌ H+ [cytosol] + L-Malate [cytosol]. L malate reversible transport via proton symport, encoded by YP_026644.1 or YP_029637.1.
- L-Malate [extracellular space] + Sodium [extracellular space] → L-Malate [cytosol] + Sodium [cytosol]. Namalate symporter, encoded by YP_026825.1.
- ATP [cytosol] + H2O [cytosol] + Maltose [extracellular space] → ADP [cytosol] + H+ [cytosol] + Maltose [cytosol] + Phosphate [cytosol]. Maltose transport via ABC system (EC 3.6.3.19), encoded by YP_030170.1 and YP_030171.1 and YP_030172.1.
- ATP [cytosol] + H2O [cytosol] + Maltoheptaose [extracellular space] → ADP [cytosol] + H+ [cytosol] + Maltoheptaose [cytosol] + Phosphate [cytosol]. MALTHPabc, no gene assigned.
- Phosphoenolpyruvate [cytosol] + D-Mannose [extracellular space] → D-Mannose 6-phosphate [cytosol] + Pyruvate [cytosol]. D-mannose transport via PEP:Pyr PTS, encoded by YP_027027.1.
- ATP [cytosol] + H2O [cytosol] + L-Methionine [extracellular space] → ADP [cytosol] + H+ [cytosol] + L-Methionine [cytosol] + Phosphate [cytosol]. L-methionine transport via ABC system, encoded by (YP_026460.1 and YP_026462.1 and YP_026577.1) or (YP_031095.1 and YP_031097.1 and YP_031098.1).
- ATP [cytosol] + H2O [cytosol] + L Methionine S oxide [extracellular space] → ADP [cytosol] + H+ [cytosol] + Phosphate [cytosol] + L Methionine S oxide [cytosol]. L methionine S oxide transport via ABC system, encoded by YP_031095.1 and YP_031097.1 and YP_031098.1.
- ATP [cytosol] + H2O [cytosol] + Magnesium [extracellular space] → ADP [cytosol] + H+ [cytosol] + Magnesium [cytosol] + Phosphate [cytosol]. Magnesium transport via ABC system (EC 3.6.3.2), encoded by YP_028167.1.
- Magnesium [extracellular space] → Magnesium [cytosol]. Magnesium transport in/out via permease (no H+), encoded by YP_029206.1 or YP_030244.1.
- ATP [cytosol] + H2O [cytosol] + Mn2+ [extracellular space] → ADP [cytosol] + H+ [cytosol] + Mn2+ [cytosol] + Phosphate [cytosol]. Manganese transport via ABC system (EC 3.6.3.35), encoded by YP_028153.1 or (YP_030431.1 and YP_030432.1).
- H+ [extracellular space] + Mn2+ [extracellular space] → H+ [cytosol] + Mn2+ [cytosol]. Manganese transport in via proton symport, encoded by YP_028007.1.
- ATP [cytosol] + H2O [cytosol] + Methanesulfonate [extracellular space] → ADP [cytosol] + H+ [cytosol] + Methanesulfonate [cytosol] + Phosphate [cytosol]. Methanesulfonate transport via ABC system, encoded by YP_028970.1 and YP_028971.1 and YP_028972.2.
- Sodium [cytosol] + 2 H+ [extracellular space] → 2 H+ [cytosol] + Sodium [extracellular space]. Sodium proton antiporter (H:NA is 2), encoded by YP_030262.1.
- H+ [periplasm] + Undecaprenyl diphosphate galactose-rhamnose-mannose-abequose-acetyl [cytosol] → H+ [cytosol] + Undecaprenyl diphosphate galactose-rhamnose-mannose-abequose-acetyl [periplasm]. O-antigen unit (O5) translocase, no gene assigned.
- Undecaprenyl diphosphate galactose-rhamnose-mannose-abequose-acetyl [periplasm] → Undecaprenyl diphosphate galactose-rhamnose-mannose-abequose-acetyl [extracellular space]. O-antigen unit (O5) translocase, no gene assigned.
- H+ [extracellular space] + L Ornithine [extracellular space] → H+ [cytosol] + L Ornithine [cytosol]. Ornithine transport in via proton symport, encoded by YP_026873.1.
- ATP [cytosol] + H2O [cytosol] + Phosphate [extracellular space] → ADP [cytosol] + H+ [cytosol] + 2 Phosphate [cytosol]. Phosphate transport via ABC system (EC 3.6.3.27), encoded by YP_030420.1 and YP_030421.1 and YP_030422.1 and YP_030423.1.
- 3 Sodium [extracellular space] + Phosphate [extracellular space] → 3 Sodium [cytosol] + Phosphate [cytosol]. Phosphate transport in/out via three Na+ symporter, encoded by YP_027024.1.
- ATP [cytosol] + H2O [cytosol] + L-Proline [extracellular space] → ADP [cytosol] + H+ [cytosol] + Phosphate [cytosol] + L-Proline [cytosol]. L-proline transport via ABC system, encoded by YP_028387.1 and YP_028388.1.
- H+ [extracellular space] + O-Phospho-L-serine [extracellular space] ⇌ H+ [cytosol] + O-Phospho-L-serine [cytosol]. O Phospho L serine transport in via proton symport, no gene assigned.
- H+ [extracellular space] + Raffinose [extracellular space] → H+ [cytosol] + Raffinose [cytosol]. Raffinose transport in via proton symport, no gene assigned.
- H+ [extracellular space] + Riboflavin [extracellular space] → H+ [cytosol] + Riboflavin [cytosol]. Riboflavin transport in via proton symport, encoded by YP_027660.1.
- H+ [extracellular space] + L-Serine [extracellular space] ⇌ H+ [cytosol] + L-Serine [cytosol]. L serine reversible transport via proton symport, encoded by YP_029323.1 or YP_029519.1.
- H+ [extracellular space] + Sulfate [extracellular space] → H+ [cytosol] + Sulfate [cytosol]. Sulfate transport in via proton symport, encoded by YP_026898.1 or YP_027048.1.
- Sulfur [extracellular space] ⇌ Sulfur [cytosol]. Sulfur diffusion, spontaneous (no gene).
- Phosphoenolpyruvate [cytosol] + Sucrose [extracellular space] → Pyruvate [cytosol] + Sucrose 6-phosphate [cytosol]. Sucrose transport via PEP:Pyr PTS, encoded by (YP_026994.1 and YP_030208.1 and YP_030209.1) or (YP_027060.1 and YP_030208.1 and YP_030209.1).
- ATP [cytosol] + H2O [cytosol] + Sulfoacetate [extracellular space] → ADP [cytosol] + H+ [cytosol] + Phosphate [cytosol] + Sulfoacetate [cytosol]. Sulfoacetate transport via ABC system, encoded by YP_028970.1 and YP_028971.1 and YP_028972.2.
- ATP [cytosol] + H2O [cytosol] + Taurine [extracellular space] → ADP [cytosol] + H+ [cytosol] + Phosphate [cytosol] + Taurine [cytosol]. Taurine transport via ABC system (EC 3.6.3.36), encoded by YP_028970.1 and YP_028971.1 and YP_028972.2.
- H+ [extracellular space] + Thymidine [extracellular space] → H+ [cytosol] + Thymidine [cytosol]. Thymidine transport in via proton symport, encoded by YP_028019.1 or YP_029038.1 or YP_031163.1 or YP_031324.1.
- H+ [extracellular space] + Thymine [extracellular space] ⇌ H+ [cytosol] + Thymine [cytosol]. Thymine transport inout via proton symport, no gene assigned.
- Phosphoenolpyruvate [cytosol] + Trehalose [extracellular space] → Pyruvate [cytosol] + Alpha,alpha'-Trehalose 6-phosphate [cytosol]. Trehalose transport via PEP:Pyr PTS (EC 2.7.1.69), encoded by YP_026875.1 and YP_030208.1 and YP_030209.1.
- H+ [extracellular space] + Uracil [extracellular space] → H+ [cytosol] + Uracil [cytosol]. Uracil transport in via proton symport, encoded by YP_029992.1.
- H+ [extracellular space] + Urate [extracellular space] ⇌ H+ [cytosol] + Urate [cytosol]. Urate permease, encoded by YP_027745.1.
- H+ [extracellular space] + L-Valine [extracellular space] ⇌ H+ [cytosol] + L-Valine [cytosol]. L valine reversible transport via proton symport, encoded by YP_029178.1 or YP_030692.1.
- H+ [extracellular space] + Xanthine [extracellular space] → H+ [cytosol] + Xanthine [cytosol]. Xanthine transport in via proton symport, encoded by YP_027745.1.
- ATP [cytosol] + Calcium [cytosol] + H2O [cytosol] → ADP [cytosol] + H+ [cytosol] + Phosphate [cytosol] + Calcium [extracellular space]. Calcium efflux  via ABC system (EC 3.6.3, 3.6.3.8), encoded by YP_029976.1.
- Calcium [cytosol] + H+ [extracellular space] ⇌ H+ [cytosol] + Calcium [extracellular space]. Calcium transport inout via proton antiporter, encoded by YP_026686.1.
- Calcium [extracellular space] + Citrate [extracellular space] + H+ [extracellular space] → Calcium [cytosol] + Citrate [cytosol] + H+ [cytosol]. Citrate transport in via Ca complex, encoded by YP_026808.1.
- H+ [extracellular space] + Nitrite [extracellular space] ⇌ H+ [cytosol] + Nitrite [cytosol]. Nitrite transport in via proton symport, reversible, encoded by YP_027491.1.
- Nitrite [cytosol] + H+ [extracellular space] → H+ [cytosol] + Nitrite [extracellular space]. Nitrite transport out via proton antiport, encoded by YP_027491.1 or YP_028253.1.
- ATP [cytosol] + H2O [cytosol] + D-Ribose [extracellular space] → ADP [cytosol] + H+ [cytosol] + Phosphate [cytosol] + D-Ribose [cytosol]. D-ribose transport via ABC system (EC 3.6.3.17), encoded by YP_026910.1 and YP_026911.1 and YP_026912.1 and YP_026913.1.
- ATP [cytosol] + H2O [cytosol] + D-Ribose [cytosol] → ADP [cytosol] + H+ [cytosol] + Phosphate [cytosol] + D-Ribose [extracellular space]. D ribose transport out via ABC system, encoded by YP_026910.1 and YP_026911.1 and YP_026912.1 and YP_026913.1.
- Zinc [cytosol] + H+ [extracellular space] + Potassium [extracellular space] → H+ [cytosol] + Potassium [cytosol] + Zinc [extracellular space]. Zinc transport out via antiport, encoded by YP_027895.1.
- ATP [cytosol] + H2O [cytosol] + Zinc [extracellular space] → ADP [cytosol] + H+ [cytosol] + Phosphate [cytosol] + Zinc [cytosol]. Zinc transport via ABC system (EC 3.6.3.5), encoded by YP_028153.1 or (YP_030431.1 and YP_030432.1).